L-histidine biosynthesis in Marinobacter vulgaris

Class: Amino-acid biosynthesis. Proteins placed by automatic annotation (unreviewed entries).

Sub-pathway: L-histidine from 5-phospho-alpha-D-ribose 1-diphosphate
Step 1 of 9: ATP phosphoribosyltransferase (EC 2.4.2.17). Genes: hisG (DIT71_15085, A0A2V3ZI64)
  1-(5-phospho-beta-D-ribosyl)-ATP + diphosphate = 5-phospho-alpha-D-ribose 1-diphosphate + ATP [RHEA:18473]
Step 2 of 9: phosphoribosyl-ATP diphosphatase (EC 3.6.1.31). Genes: hisE (DIT71_01550, A0A2V3ZPS4)
  1-(5-phospho-beta-D-ribosyl)-ATP + H2O = 1-(5-phospho-beta-D-ribosyl)-5'-AMP + diphosphate + H(+) [RHEA:22828]
Step 3 of 9: phosphoribosyl-AMP cyclohydrolase (EC 3.5.4.19); phosphoribosyl-ATP diphosphatase (EC 3.6.1.31). Genes: hisI (DIT71_01555, A0A2V3ZPR9)
  1-(5-phospho-beta-D-ribosyl)-5'-AMP + H2O = 1-(5-phospho-beta-D-ribosyl)-5-[(5-phospho-beta-D-ribosylamino)methylideneamino]imidazole-4-carboxamide [RHEA:20049]
  1-(5-phospho-beta-D-ribosyl)-ATP + H2O = 1-(5-phospho-beta-D-ribosyl)-5'-AMP + diphosphate + H(+) [RHEA:22828]
Step 4 of 9: 1-(5-phosphoribosyl)-5-[(5-phosphoribosylamino)methylideneamino]imidazole-4-carboxamide isomerase (EC 5.3.1.16). Genes: hisA (DIT71_02275, A0A2V3ZTS7)
  1-(5-phospho-beta-D-ribosyl)-5-[(5-phospho-beta-D-ribosylamino)methylideneamino]imidazole-4-carboxamide = 5-[(5-phospho-1-deoxy-D-ribulos-1-ylimino)methylamino]-1-(5-phospho-beta-D-ribosyl)imidazole-4-carboxamide [RHEA:15469]
Step 5 of 9: imidazole glycerol-phosphate synthase (EC 4.3.2.10). Genes: hisF (DIT71_02280, A0A2V3ZQP2)
  5-[(5-phospho-1-deoxy-D-ribulos-1-ylimino)methylamino]-1-(5-phospho-beta-D-ribosyl)imidazole-4-carboxamide + L-glutamine = D-erythro-1-(imidazol-4-yl)glycerol 3-phosphate + 5-amino-1-(5-phospho-beta-D-ribosyl)imidazole-4-carboxamide + L-glutamate + H(+) [RHEA:24793]
Step 5 of 9: imidazole glycerol-phosphate synthase (EC 4.3.2.10); glutaminase (EC 3.5.1.2). Genes: hisH (DIT71_02270, A0A2V3ZQ48)
  5-[(5-phospho-1-deoxy-D-ribulos-1-ylimino)methylamino]-1-(5-phospho-beta-D-ribosyl)imidazole-4-carboxamide + L-glutamine = D-erythro-1-(imidazol-4-yl)glycerol 3-phosphate + 5-amino-1-(5-phospho-beta-D-ribosyl)imidazole-4-carboxamide + L-glutamate + H(+) [RHEA:24793]
  L-glutamine + H2O = L-glutamate + NH4(+) [RHEA:15889]
Step 6 of 9: imidazoleglycerol-phosphate dehydratase (EC 4.2.1.19). Genes: hisB (DIT71_02265, A0A2V3ZQ63)
  D-erythro-1-(imidazol-4-yl)glycerol 3-phosphate = 3-(imidazol-4-yl)-2-oxopropyl phosphate + H2O [RHEA:11040]
Step 7 of 9: histidinol-phosphate transaminase (EC 2.6.1.9). Genes: hisC (DIT71_15095, A0A2V3ZIU8), hisC (DIT71_06735, A0A2V3ZL12)
  L-histidinol phosphate + 2-oxoglutarate = 3-(imidazol-4-yl)-2-oxopropyl phosphate + L-glutamate [RHEA:23744]
Step 9 of 9: histidinol dehydrogenase (EC 1.1.1.23). Genes: hisD (DIT71_15090, A0A2V3ZLK4)
  L-histidinol + 2 NAD(+) + H2O = L-histidine + 2 NADH + 3 H(+) [RHEA:20641]

Not placed at a step:
Other members. Genes: hisZ (DIT71_14770, A0A2V3ZLE1)
